Glycine, serine, alanine, and threonine metabolism in Streptomyces roseoverticillatus NRRL B 3500
Subsystem of EMBL GEMs Streptomyces roseoverticillatus NRRL B 3500, a genome-scale metabolic model of Streptomyces roseoverticillatus NRRL B 3500. It holds 4 reactions and 5 genes.
The model file names no subsystems; reactions are grouped by the subsystem or pathway that their identifiers have in BiGG, VMH, KEGG or MetaCyc, so a group may be only a fragment of its pathway.

- L-2-Amino-3-oxobutanoate + CoA => Acetyl-CoA + Glycine in the cytosol. Glycine C acetyltransferase  irreversible (EC 2.3.1.37), encoded by WP_030364213.1.
- L-Homoserine + NAD+ <=> L-Aspartate 4-semialdehyde + H+ + NADH in the cytosol. HSDx (EC 1.1.1.3), encoded by WP_030367984.1.
- L-Allo-threonine => Acetaldehyde + Glycine in the cytosol. L-allo-Threonine Aldolase (EC 4.1.2.5), encoded by WP_030367155.1 or WP_052392377.1.
- L-Threonine => Acetaldehyde + Glycine in the cytosol. Threonine aldolase (EC 4.1.2.5), encoded by WP_030367155.1 or WP_052392377.1 or WP_078660377.1.